One subsystem of kmar (Kluyveromyces_marxianus-GEM), a genome-scale metabolic model of Kluyveromyces marxianus: 9 reactions and 10 genes.

- H2O + Lactose => alpha-D-Glucose + D-Galactose in the cytoplasm. R01678 C3 (Lactose+H2O=>alpha-D-Glucose+D-Galactose), encoded by COBRAProtein285.
- ATP + D-Galactose => ADP + alpha-D-Galactose 1-phosphate in the cytoplasm. R01092 C3 (ATP+D-Galactose=>ADP+alpha-D-Galactose1-phosphate), encoded by COBRAProtein210.
- alpha-D-Galactose 1-phosphate + UDP-glucose <=> D-Glucose 1-phosphate + UDP-alpha-D-galactose in the cytoplasm. R00955 C3 (UDP-glucose+alpha-D-Galactose1-phosphate<=>D-Glucose1-phosphate+UDP-alpha-D-galactose), encoded by COBRAProtein208.
- D-Glucose 1-phosphate => alpha-D-Glucose 6-phosphate in the cytoplasm. R00959 C3 (D-Glucose1-phosphate=>alpha-D-Glucose6-phosphate), encoded by COBRAProtein782.
- D-Glucose 1-phosphate + UTP => Diphosphate + UDP-glucose in the cytoplasm. R00289 C3 (UTP+D-Glucose1-phosphate=>Diphosphate+UDP-glucose), encoded by COBRAProtein654.
- UDP-glucose <=> UDP-alpha-D-galactose in the cytoplasm. R00291 C3 (UDP-glucose<=>UDP-alpha-D-galactose), encoded by COBRAProtein209.
- ATP + alpha-D-Glucose => ADP + alpha-D-Glucose 6-phosphate in the cytoplasm. R01786 C3 (ATP+alpha-D-Glucose=>ADP+alpha-D-Glucose6-phosphate), encoded by COBRAProtein667.
- H2O + Raffinose => D-Fructose + Melibiose in the extracellular. R02410 C9 (Raffinose+H2O=>Melibiose+D-Fructose), encoded by COBRAProtein90.
- D-Tagatose 6-phosphate + ATP => D-Tagatose 1,6-bisphosphate + ADP in the cytoplasm. R03236 C3 (D-Tagatose6-phosphate+ATP=>D-Tagatose1,6-bisphosphate+ADP), encoded by COBRAProtein58 or (COBRAProtein683 and COBRAProtein58) or COBRAProtein683.

Subsystem: Galactose metabolism